Menaquinone biosynthesis in Plasticicumulans lactativorans

Class: Quinol/quinone metabolism. Proteins placed by automatic annotation (unreviewed entries).

Sub-pathway: menaquinol from 1,4-dihydroxy-2-naphthoate
Step 2 of 2: demethylmenaquinone methyltransferase (EC 2.1.1.163); 2-methoxy-6-polyprenyl-1,4-benzoquinol methylase (EC 2.1.1.201). Genes: ubiE (EV699_104158, A0A4R2L7Y1)
  a 2-demethylmenaquinol + S-adenosyl-L-methionine = a menaquinol + S-adenosyl-L-homocysteine + H(+) [RHEA:42640]
  a 2-methoxy-6-(all-trans-polyprenyl)benzene-1,4-diol + S-adenosyl-L-methionine = a 5-methoxy-2-methyl-3-(all-trans-polyprenyl)benzene-1,4-diol + S-adenosyl-L-homocysteine + H(+) [RHEA:28286]

Not placed at a step:
Other members. Genes: EV699_10730 (A0A4R2LFC7)
